Pathway: Cyanoamino acid metabolism - Halomonas piscis
KEGG pathway hpis00460
Organism: Halomonas piscis (Prokaryotes > Bacteria > other Gammaproteobacteria > Halomonas)
Genes are placed on KEGG's reference pathway by orthology. The organism may not use every step.
Class: Metabolism > Metabolism of other amino acids

## Reactions
  L-Asparagine => L-Aspartate. L-Asparagine + H2O <=> L-Aspartate + Ammonia (R00485, EC 3.5.1.1). Catalysed by L-asparaginase: P1P91_07785.
  3-Cyano-L-alanine => gamma-Glutamyl-beta-cyanoalanine. 3-Cyano-L-alanine + L-Glutamate <=> gamma-Glutamyl-beta-cyanoalanine + H2O (R03970, EC 2.3.2.2). Catalysed by gamma-glutamyltranspeptidase / glutathione hydrolase: ggt (P1P91_03195), ggt (P1P91_07740).
  3-Aminopropiononitrile => gamma-Glutamyl-beta-aminopropiononitrile. 3-Aminopropiononitrile + L-Glutamate <=> gamma-Glutamyl-beta-aminopropiononitrile + H2O (R03971, EC 2.3.2.2). Catalysed by gamma-glutamyltranspeptidase / glutathione hydrolase: ggt.
  Glycine <=> L-Serine. 5,10-Methylenetetrahydrofolate + Glycine + H2O <=> Tetrahydrofolate + L-Serine (R00945, EC 2.1.2.1). Catalysed by glycine hydroxymethyltransferase: P1P91_05685.
